Glutamate biosynthesis I

Organism: Cyanidioschyzon merolae
Source: Plant Reactome R-CME-1119596; GO: L-glutamate biosynthetic process (GO:0097054)

Inferred computationally, by protein orthology, from the curated rice pathway; names of forms and residue numbers follow that pathway's proteins.

Parent pathway: Amino acid biosynthesis

Steps:

Step 1: glutamate synthase (NADPH)
Reaction: L-Gln + 2OG + NADPH + H+ => 2 L-Glu + NADP+
Compartment: plastid stroma
Catalysed by: CYME_CMQ436C [cytosol], glutamate synthase (NADPH) activity (EC 1.4.1.13)
Where:
  L-Gln = L-glutamine zwitterion
  2OG = 2-oxoglutarate(2-)
  L-Glu = L-glutamate(1-)

Members (1): CYME_CMQ436C